Cysteine biosynthesis in Blautia hansenii DSM 20583

Genome GCF_002222595.2 (Clostridia); 2 of 8 orthologous groups present.

- CysE, Serine acetyltransferase (COG1045; EC 2.3.1.30): CGC63_RS05545 (WP_004222779.1, 244 aa)
- CysK, Cysteine synthase (COG0031; EC 2.5.1.47): CGC63_RS00700 (WP_004223993.1, 311 aa)
Not found in this genome: CysN (COG2895), MET3 (COG2046), CysC (COG0529), CysH (COG0175), CysJ (COG0369), CysI (COG0155)
